Organism: Pan troglodytes
Source: TargetScanHuman 8.0
Method: default predictions from seed matches in 3' UTRs; a lower score predicts stronger repression; sites lie in this species' sequence aligned to the human 3' UTR, and genes are matched by the human symbol

Cumulative weighted context++ score -0.4 or lower (26):
ACOD1, ARL10, BMP2, CD226, DPF2, EIF4G3, GOLT1A, HNRNPA1, IL6ST, IMPG1, MED19, METTL4, MFSD7, MROH8, PAG1, PDIA4, RSPH4A, SBDS, SDAD1, SLC30A8, TMED7-TICAM2, TOGARAM1, TSPAN17, VANGL1, VIRMA,
ZFPM2

Score from -0.4 to -0.2 (66):
ACYP1, ALS2, ATG12, ATP5J2-PTCD1, BCL2L2, BOLL, C11orf44, CADM4, CAMKK2, CBX3, CDC20B, CHIT1, CREBRF, CRLF3, CSNK1G2, DACT1, DCX, DKFZP779J2370, DYRK1A, FOXG1, GRB2, GRSF1, GSTM4, GSTM5, H3-3B,
HDDC2, HSPA12A, IPO9, KCND1, KDSR, KIAA1875, KIF2A, LAS1L, LENG9, MAPK1, NEUROD1, NHSL3, NPAS4, PEF1, PER2, PHF7, PIWIL2, PRIM2, PTCD1, PTPRT, RAB10, RBMS1, RIMS4, RIT1, RNF144B,
SAMD1, SCAMP2, SERINC1, SFT2D3, SGCZ, SKP2, SUFU, TENT4B, TMEM245, TOB2, TRAF3, UCK1, UCK2, VAT1L, ZDHHC9, ZFP36L2

Score weaker than -0.2, or not scored (130):
SOX6, GNAT1, FRMPD4, NFX1, LNPEP, ATG2A, FZD5, ZBTB20, ANKRD52, TFCP2L1, NUFIP2, SOBP, SACK1F, CUEDC1, UMPS, BMP8A, ADD2, SLC2A3, FOSL2, C6H6orf89, NSFL1C, UBQLN4, WDR37, DCAF12, TCF23,
NUP155, CD3G, UBE2W, RAB15, TRABD2B, FANCA, OTUB2, MED12L, DSCAM, DDI2, RASGRF1, KSR1, DYNC1LI2, FBXL20, ZKSCAN1, PSD3, SAR1A, C15orf61, ZNF652, PLEKHA3, QSER1, AP1AR, PDPK1, SOX7, CBL,
PTCHD1, JADE2, ZNF507, CALN1, IGF1, ZNF335, DENND2B, SLC38A1, TOLLIP, IGF1R, TMCO1, FCRLB, COQ10B, MRTFB, MAPK1IP1L, SIX5, AAK1, SHANK3, GRIK3, WBP2, PDIK1L, PAX8, RBMS3, C16orf72, NFKBIA,
PLAGL2, CSNK1G1, PAPOLG, CDCA7L, MNAT1, ACP6, KPNA6, RAB11A, BMP8B, IL1RAPL1, MARCHF6, C1orf210, NXPE3, MAP2K6, SYT12, NOVA2, GLIPR2, VAT1, CAMK1D, TLN1, NFRKB, AP4B1, DCBLD2, SARM1, REST,
PITPNA, SCN5A, SAMD8, MEF2D, CDC42BPA, TBX6, AGO1, TLK2, CSRNP3, YY1, RCC2, TLR8, ABI2, FAHD2A, ALPK3, SRSF10, MOCS1, FKBP5, ZNF514, GFPT1, CBX5, C1H1orf21, PDE1B, PTRH2, WWC2,
KIF26B, PEX2, LDLRAD2, XPO5, CTDP1

microRNA family: miR-378/422 (seed CUGGACU)
Members: ptr-miR-378a ACUGGACUUGGAGUCAGAAGG; ptr-miR-378b ACUGGACUUGGAGGCAGAAA; ptr-miR-378e ACUGGACUUGGAGUCAGG; ptr-miR-422a ACUGGACUUAGGGUCAGAAGGC
